Retinol metabolism in Cenarchaeum symbiosum (strain A)
Subsystem of Path2Models BMID000000141317, a genome-scale metabolic model of Cenarchaeum symbiosum (strain A). It holds 2 reactions and 2 genes.
The model assigns no subsystems; reactions are grouped by the KEGG pathway of their KEGG reaction, so a group may be only a fragment of its pathway. Arrows are two-way because the pipeline did not curate directions.

1. retinol:NAD+ oxidoreductase (MNXR4592_i), EC 1.1.1.1, 1.1.1.105
   H(+) + NADH(2-) + retinal <=> all-trans-retinol + NAD(+)  (intracellular)
   Genes: CENSYa_0510 or CENSYa_1407

2. retinol: NADP+ oxidoreductase (MNXR4593_i), EC 1.1.1.-, 1.1.1.105, 1.1.1.300
   H(+) + retinal + NADPH <=> all-trans-retinol + NADP(+)  (intracellular)
   Genes: CENSYa_0510 or CENSYa_1407